Glycosylphosphatidylinositol-anchor biosynthesis in Millerozyma farinosa CBS 7064

Class: Glycolipid biosynthesis. Proteins placed by automatic annotation (unreviewed entries).

Other members. Genes: Piso0_005053 (GNLVRS01_PISO0N06833g, G8Y154), Piso0_005396 (GNLVRS01_PISO0N14225g, G8Y226), Piso0_005406 (GNLVRS01_PISO0N14423g, G8Y235), Piso0_005053 (GNLVRS01_PISO0M06700g, G8Y439), Piso0_005396 (GNLVRS01_PISO0M13850g, G8Y500), Piso0_005406 (GNLVRS01_PISO0M14026g, G8Y508), Piso0_004643 (GNLVRS01_PISO0K21394g, G8Y611), Piso0_003781 (GNLVRS01_PISO0K02430g, G8Y6L0), Piso0_004689 (GNLVRS01_PISO0K22406g, G8Y9H2), Piso0_004194 (GNLVRS01_PISO0K11516g, G8YAM7), Piso0_002366 (GNLVRS01_PISO0J10437g, G8YCF1), Piso0_002399 (GNLVRS01_PISO0J11141g, G8YCI2), Piso0_002517 (GNLVRS01_PISO0J13715g, G8YCU0), Piso0_002775 (GNLVRS01_PISO0J19303g, G8YDH1), Piso0_002366 (GNLVRS01_PISO0I08610g, G8YEV2), Piso0_002399 (GNLVRS01_PISO0I09336g, G8YEY4), Piso0_002517 (GNLVRS01_PISO0I11888g, G8YF91), Piso0_002775 (GNLVRS01_PISO0I17542g, G8YFY0), Piso0_003104 (GNLVRS01_PISO0G04978g, G8YH71), Piso0_003051 (GNLVRS01_PISO0G03812g, G8YK78), Piso0_000728 (GNLVRS01_PISO0D02819g, G8YPW5), Piso0_000728 (GNLVRS01_PISO0C02752g, G8YRC7), Piso0_000123 (GNLVRS01_PISO0B02619g, G8YT53), Piso0_000247 (GNLVRS01_PISO0B05215g, G8YTG7), Piso0_000123 (GNLVRS01_PISO0A02508g, G8YUK8), Piso0_000247 (GNLVRS01_PISO0A05148g, G8YUX4)
